Pyridoxine 5'-phosphate biosynthesis in Pedobacter duraquae

Class: Cofactor biosynthesis. Proteins placed by automatic annotation (unreviewed entries).

Sub-pathway: pyridoxine 5'-phosphate from D-erythrose 4-phosphate
Step 3 of 5: phosphoserine transaminase (EC 2.6.1.52). Genes: serC (CLV32_1225, A0A4R6IR88), serC (CLV32_0445, A0A4V3C415)
  4-(phosphooxy)-L-threonine + 2-oxoglutarate = (R)-3-hydroxy-2-oxo-4-phosphooxybutanoate + L-glutamate [RHEA:16573]
  O-phospho-L-serine + 2-oxoglutarate = 3-phosphooxypyruvate + L-glutamate [RHEA:14329]
Step 5 of 5: pyridoxine 5'-phosphate synthase (EC 2.6.99.2). Genes: pdxJ (CLV32_4305, A0A4R6IDH0)
  3-amino-2-oxopropyl phosphate + 1-deoxy-D-xylulose 5-phosphate = pyridoxine 5'-phosphate + phosphate + 2 H2O + H(+) [RHEA:15265]
